Organism: Ananas comosus
Source: MapMan bin assignment (PLAZA 5.0)

Genes assigned to this bin (3):
- Aco009559
- Aco022928
- LOC109708142 (metacaspase-1)

MapMan bin: Multi-process regulation > Programmed Cell Death (PCD) system > vacuole-mediated cell death > metacaspase-like regulator (MCP1)
Identifier: 27.2.4.2
Parent bin: Multi-process regulation > Programmed Cell Death (PCD) system > vacuole-mediated cell death
